One subsystem of EMBL GEMs Saprospira grandis str Lewin, a genome-scale metabolic model of Saprospira grandis str Lewin: 105 reactions and 79 genes.
The model file names no subsystems; reactions are grouped by the subsystem or pathway that their identifiers have in BiGG, VMH, KEGG or MetaCyc, so a group may be only a fragment of its pathway.

1. 4-Hydroxy-L-threonine kinase, EC 2.7.1
   4-Hydroxy-L-threonine + ATP => ADP + H+ + O-Phospho-4-hydroxy-L-threonine  (cytosol)

2. O-Phospho-4-hydroxy-L-threonine:2-oxoglutarate aminotransferase, EC 2.6.1.52
   L-Glutamate + 2-Oxo-3-hydroxy-4-phosphobutanoate <=> 2-Oxoglutarate + O-Phospho-4-hydroxy-L-threonine  (cytosol)
   Genes: WP_015692817.1

3. 4-amino-4-deoxychorismate synthase, EC 2.6.1.85
   Chorismate + L-Glutamine => 4-amino-4-deoxychorismate + L-Glutamate  (cytosol)

4. 4-aminobenzoate synthase, EC 4.1.3.38
   4-amino-4-deoxychorismate => 4-Aminobenzoate + H+ + Pyruvate  (cytosol)
   Genes: WP_014373100.1 or WP_015693563.1

5. Dihydropteroate synthase, EC 2.5.1.15
   4-Aminobenzoate + 6-hydroxymethyl-dihydropterin pyrophosphate => Dihydropteroate + Diphosphate  (cytosol)
   Genes: WP_015693272.1

6. Dihydrofolate synthase, EC 6.3.2.17
   ATP + Dihydropteroate + L-Glutamate => ADP + 7,8-Dihydrofolate + H+ + Phosphate  (cytosol)
   Genes: WP_014373118.1

7. Dihydrofolate reductase, EC 1.5.1.3
   7,8-Dihydrofolate + H+ + NADPH <=> NADP+ + 5,6,7,8-Tetrahydrofolate  (cytosol)
   Genes: WP_015693453.1 or WP_015693841.1

8. 1-deoxy-D-xylulose 5-phosphate synthase, EC 2.2.1.7
   Glyceraldehyde 3-phosphate + H+ + Pyruvate => CO2 + 1-deoxy-D-xylulose 5-phosphate  (cytosol)

9. Thiazole phosphate synthesis
   ATP + Dehydroglycine + 1-deoxy-D-xylulose 5-phosphate + H+ + IscS with bound sulfur + NADPH => 4-Methyl-5-(2-phosphoethyl)-thiazole + AMP + CO2 + 2 H2O + IscS sulfur acceptor protein + NADP+ + Diphosphate  (cytosol)

10. Thiamine-phosphate diphosphorylase, EC 2.5.1.3
   2-Methyl-4-amino-5-hydroxymethylpyrimidine diphosphate + 4-Methyl-5-(2-phosphoethyl)-thiazole + H+ => Diphosphate + Thiamin monophosphate  (cytosol)
   Genes: WP_015691825.1 or WP_015691826.1

11. Thiamine-phosphate kinase, EC 2.7.4.16
   ATP + Thiamin monophosphate => ADP + Thiamine diphosphate  (cytosol)
   Genes: WP_015692706.1

12. ISC Cysteine desulfuration
   L-Cysteine + IscS sulfur acceptor protein => L-Alanine + IscS with bound sulfur  (cytosol)
   Genes: WP_015692241.1 or WP_015693531.1

13. Alanine transaminase
   L-Alanine + Pyridoxal 5'-phosphate => Pyridoxamine 5'-phosphate + Pyruvate  (cytosol)
   Genes: WP_014373000.1

14. Hypothetical enyme, EC 3.1.3.74
   H2O + Pyridoxamine 5'-phosphate => Phosphate + Pyridoxamine  (cytosol)

15. Pyridoxamine 5'-phosphate oxidase, EC 1.4.3.5
   H2O + O2 + Pyridoxamine 5'-phosphate => Hydrogen peroxide + Ammonium + Pyridoxal 5'-phosphate  (cytosol)
   Genes: WP_015692618.1

16. D-alanine transaminase
   D-Alanine + Pyridoxal 5'-phosphate => Pyridoxamine 5'-phosphate + Pyruvate  (cytosol)
   Genes: WP_014373000.1

17. ISC [2Fe-2S] regeneration
   [2Fe-1S] desulfurated iron-sulfur cluster + IscS with bound sulfur + IscU scaffold protein => 4 H+ + IscS sulfur acceptor protein + IscU with bound [2Fe-2S] cluster  (cytosol)
   Genes: WP_015692241.1 and WP_015692242.1

18. ISC [2Fe-2S] Synthesis II
   FADH2 + 2 Fe2+ + 2 IscS with bound sulfur + IscU with bound [2Fe-2S] cluster => FAD + 6 H+ + 2 IscS sulfur acceptor protein + IscU with two bound [2Fe-2S] clusters  (cytosol)

19. ISC [4Fe-4S] Reduction
   FADH2 + 2 H+ + IscU with two bound [2Fe-2S] clusters => FAD + IscU with bound [4Fe-4S] cluster  (cytosol)
   Genes: WP_015692242.1

20. ISC [4Fe-4S] Transfer
   4 H+ + IscU with bound [4Fe-4S] cluster => [4Fe-4S] iron-sulfur cluster + IscU scaffold protein  (cytosol)
   Genes: WP_002658946.1 and WP_015692242.1

21. Lipoate synthase
   [4Fe-4S] iron-sulfur cluster + 2 S-Adenosyl-L-methionine + H+ + NAD+ + Octanoate (protein bound) => [2Fe-2S] iron-sulfur cluster + 2 5'-Deoxyadenosine + 2 Fe2+ + Lipoate (protein bound) + 2 L-Methionine + NADH  (cytosol)
   Genes: WP_002657330.1

22. Biotin synthase
   [2Fe-2S] iron-sulfur cluster + S-Adenosyl-L-methionine + Dethiobiotin => [2Fe-1S] desulfurated iron-sulfur cluster + Biotin + 5'-Deoxyadenosine + H+ + L-Methionine  (cytosol)
   Genes: WP_015694036.1

23. Biotin synthase, EC 2.8.1.6
   Dethiobiotin + 2 Sulfur <=> Biotin + Hydrogen sulfide  (cytosol)

24. 5'-deoxyadenosine nuclosidase
   5'-Deoxyadenosine + H2O => 5'-deoxyribose + Adenine  (cytosol)

25. Ferrochelatase, EC 4.99.1.1
   Fe2+ + Protoporphyrin => 2 H+ + Protoheme  (cytosol)
   Genes: WP_014373513.1

26. ISC [2Fe-2S] Transfer
   4 H+ + IscU with bound [2Fe-2S] cluster => [2Fe-2S] iron-sulfur cluster + IscU scaffold protein  (cytosol)
   Genes: WP_002658946.1 and WP_015692242.1

27. Gamma-glutamylcysteine synthetase, EC 6.3.2.2
   ATP + L-Cysteine + L-Glutamate => ADP + Gamma-L-Glutamyl-L-cysteine + H+ + Phosphate  (cytosol)
   Genes: WP_015694349.1

28. Glutathione synthetase, EC 6.3.2.3
   ATP + Gamma-L-Glutamyl-L-cysteine + Glycine => ADP + Reduced glutathione + H+ + Phosphate  (cytosol)
   Genes: WP_015693926.1

29. Glutathione oxidoreductase, EC 1.8.1.7
   Oxidized glutathione + H+ + NADPH <=> 2 Reduced glutathione + NADP+  (cytosol)

30. Glutamyl-tRNA synthetase, EC 6.1.1.24
   ATP + L-Glutamate + TRNA (Glu) => AMP + L-Glutamyl-tRNA(Glu) + Diphosphate  (cytosol)
   Genes: WP_015692536.1

31. Glutamyl-tRNA reductase, EC 1.2.1.70
   L-Glutamyl-tRNA(Glu) + H+ + NADPH => L-Glutamate 1-semialdehyde + NADP+ + TRNA (Glu)  (cytosol)
   Genes: WP_015692697.1

32. Glutamate-1-semialdehyde aminotransferase, EC 5.4.3.8
   L-Glutamate 1-semialdehyde <=> 5-Amino-4-oxopentanoate  (cytosol)
   Genes: WP_015694026.1

33. Porphobilinogen synthase, EC 4.2.1.24
   2 5-Amino-4-oxopentanoate => H+ + 2 H2O + Porphobilinogen  (cytosol)
   Genes: WP_015694431.1

34. Hydroxymethylbilane synthase, EC 4.3.1.8
   H2O + 4 Porphobilinogen => Hydroxymethylbilane + 4 Ammonium  (cytosol)
   Genes: WP_015692698.1

35. Uroporphyrinogen-III synthase, EC 4.2.1.75
   Hydroxymethylbilane => H2O + Uroporphyrinogen III  (cytosol)

36. Uroporphyrinogen decarboxylase (uroporphyrinogen III), EC 4.1.1.37
   4 H+ + Uroporphyrinogen III => 4 CO2 + Coproporphyrinogen III  (cytosol)
   Genes: WP_015693713.1

37. Coproporphyrinogen oxidase (O2 required), EC 1.3.3.3
   Coproporphyrinogen III + 2 H+ + O2 => 2 CO2 + 2 H2O + Protoporphyrinogen IX  (cytosol)
   Genes: WP_015694365.1 or WP_050981162.1

38. Protoporphyrinogen oxidase (aerobic), EC 1.3.3.4
   1.5 O2 + Protoporphyrinogen IX => 3 H2O + Protoporphyrin  (cytosol)
   Genes: WP_015691745.1 or WP_015691853.1

39. 4-amino-2-methyl-5-phosphomethylpyrimidine synthetase
   5-amino-1-(5-phospho-D-ribosyl)imidazole + H2O => 4-Amino-2-methyl-5-phosphomethylpyrimidine + 2 Formate + 4 H+  (cytosol)
   Genes: WP_015691822.1

40. Phosphomethylpyrimidine kinase, EC 2.7.4.7
   4-Amino-2-methyl-5-phosphomethylpyrimidine + ATP => 2-Methyl-4-amino-5-hydroxymethylpyrimidine diphosphate + ADP  (cytosol)
   Genes: WP_015691825.1

41. 4-amino-2-methyl-5-phosphomethylpyrimidine synthetase
   5-amino-1-(5-phospho-D-ribosyl)imidazole + H2O + NAD+ => 4-Amino-2-methyl-5-phosphomethylpyrimidine + 2 Formate + 3 H+ + NADH  (cytosol)
   Genes: WP_015691822.1

42. Aspartate 1-decarboxylase, EC 4.1.1.15
   L-Aspartate + H+ => Beta-Alanine + CO2  (cytosol)
   Genes: WP_014373606.1 or WP_015692714.1

43. Pantothenate synthase, EC 6.3.2.1
   Beta-Alanine + ATP + (R)-Pantoate => AMP + H+ + (R)-Pantothenate + Diphosphate  (cytosol)
   Genes: WP_015692639.1

44. Pantothenate kinase, EC 2.7.1.33
   ATP + (R)-Pantothenate => D-4'-Phosphopantothenate + ADP + H+  (cytosol)
   Genes: WP_015691226.1 or WP_015691471.1

45. L-aspartate oxidase
   L-Aspartate + Ubiquinone-8 => H+ + Iminoaspartate + Ubiquinol-8  (cytosol)
   Genes: WP_015693680.1

46. Quinolinate synthase, EC 2.5.1.72
   Dihydroxyacetone phosphate + Iminoaspartate => 2 H2O + Phosphate + Quinolinate  (cytosol)
   Genes: WP_015692133.1

47. Nicotinate-nucleotide diphosphorylase (carboxylating), EC 2.4.2.19
   2 H+ + 5-Phospho-alpha-D-ribose 1-diphosphate + Quinolinate => CO2 + Nicotinate D-ribonucleotide + Diphosphate  (cytosol)
   Genes: WP_015691993.1

48. L-aspartate oxidase
   L-Aspartate + Menaquinone 8 => H+ + Iminoaspartate + Menaquinol 8  (cytosol)
   Genes: WP_015693680.1

49. L-aspartate oxidase, EC 1.5.99
   L-Aspartate + Fumarate => H+ + Iminoaspartate + Succinate  (cytosol)
   Genes: WP_015693680.1

50. L-aspartate oxidase, EC 1.4.3.16
   L-Aspartate + O2 => H+ + Hydrogen peroxide + Iminoaspartate  (cytosol)
   Genes: WP_015693680.1

51. Biotin synthase (ala-L producing)
   L-Cysteine + Dethiobiotin => L-Alanine + Biotin + 2 H+  (cytosol)
   Genes: WP_015694036.1

52. Biotin synthase, EC 2.8.1.6
   S-Adenosyl-L-methionine + Dethiobiotin + Sulfur => Biotin + 5'-Deoxyadenosine + H+ + L-Methionine  (cytosol)
   Genes: WP_015694036.1

53. 3,4-Dihydroxy-2-butanone-4-phosphate synthase, EC 4.1.99.12
   D-Ribulose 5-phosphate => 3,4-dihydroxy-2-butanone 4-phosphate + Formate + H+  (cytosol)
   Genes: WP_015691249.1

54. Riboflavin synthase, EC 2.5.1.78
   4-(1-D-Ribitylamino)-5-aminouracil + 3,4-dihydroxy-2-butanone 4-phosphate => 6,7-Dimethyl-8-(1-D-ribityl)lumazine + 2 H2O + Phosphate  (cytosol)
   Genes: WP_015693156.1 or (WP_014373099.1 and WP_015693156.1)

55. Riboflavin synthase, EC 2.5.1.9
   2 6,7-Dimethyl-8-(1-D-ribityl)lumazine => 4-(1-D-Ribitylamino)-5-aminouracil + Riboflavin  (cytosol)
   Genes: WP_015693156.1 or (WP_014373099.1 and WP_015693156.1)

56. Flavin reductase, EC 1.5.1.41
   H+ + NADPH + Riboflavin => NADP+ + Reduced riboflavin  (cytosol)
   Genes: WP_015693776.1

57. Flavin reductase (NAD), EC 1.5.1.41
   H+ + NADH + Riboflavin => NAD+ + Reduced riboflavin  (cytosol)
   Genes: WP_015693776.1

58. Riboflavin kinase, EC 2.7.1.26
   ATP + Riboflavin => ADP + FMN + H+  (cytosol)
   Genes: WP_014373547.1

59. FMN adenylyltransferase, EC 2.7.7.2
   ATP + FMN + H+ => FAD + Diphosphate  (cytosol)
   Genes: WP_014373547.1

60. FMN reductase, EC 1.5.1.42
   FMN + H+ + NADH => Reduced FMN + NAD+  (cytosol)
   Genes: WP_041329641.1

61. 2,3-dihydroxybenzoylserine hydrolase
   2,3-dihydroxybenzoylserine + H2O => 2,3-Dihydroxybenzoate + L-Serine  (cytosol)

62. 2,3-dihydroxybenzoate adenylate synthase, EC 2.7.7.58
   2,3-Dihydroxybenzoate + ATP => (2,3-Dihydroxybenzoyl)adenylate + Diphosphate  (cytosol)

63. Enterochelin synthase
   3 (2,3-Dihydroxybenzoyl)adenylate + 3 L-seryl-AMP => 6 AMP + Enterochelin + 6 H+  (cytosol)

64. (L-seryl)adenylate synthase
   ATP + H+ + L-Serine <=> Diphosphate + L-seryl-AMP  (cytosol)

65. Erythrose 4-phosphate dehydrogenase, EC 1.2.1.72
   D-Erythrose 4-phosphate + H2O + NAD+ <=> 4-Phospho-D-erythronate + 2 H+ + NADH  (cytosol)
   Genes: WP_015694282.1

66. Erythronate 4-phosphate (4per) dehydrogenase, EC 1.1.1.290
   4-Phospho-D-erythronate + NAD+ <=> H+ + NADH + 2-Oxo-3-hydroxy-4-phosphobutanoate  (cytosol)

67. GDP diphosphokinase, EC 2.7.6.5
   ATP + GDP => AMP + H+ + Guanosine 3',5'-bis(diphosphate)  (cytosol)
   Genes: WP_015691544.1

68. Guanosine-3',5'-bis(diphosphate) 3'-diphosphatase, EC 3.1.7.2
   H2O + Guanosine 3',5'-bis(diphosphate) => GDP + Diphosphate  (cytosol)
   Genes: WP_015692691.1 or WP_015694073.1

69. Glutathione hydralase (periplasmic), EC 3.4.19, 3.4.19.13
   Reduced glutathione + H2O => Cys-Gly + L-Glutamate  (periplasm)
   Genes: WP_015691931.1 or WP_015694349.1

70. GTP cyclohydrolase I, EC 3.5.4.16
   GTP + H2O => 2-Amino-4-hydroxy-6-(erythro-1,2,3-trihydroxypropyl)dihydropteridine triphosphate + Formate + H+  (cytosol)
   Genes: WP_015693675.1

71. Dihydroneopterin triphosphate pyrophosphatase, EC 3.6.1.67
   2-Amino-4-hydroxy-6-(erythro-1,2,3-trihydroxypropyl)dihydropteridine triphosphate + H2O => Dihydroneopterin monophosphate + H+ + Diphosphate  (cytosol)
   Genes: WP_015692965.1 or WP_015694258.1 or WP_041329971.1

72. Dihydroneopterin monophosphate dephosphorylase, EC 3.6.1.-
   Dihydroneopterin monophosphate + H2O => Dihydroneopterin + Phosphate  (cytosol)
   Genes: WP_015692370.1 or WP_041329971.1

73. Dihydroneopterin aldolase reversible, EC 4.1.2.25
   Dihydroneopterin <=> 6-hydroxymethyl dihydropterin + Glycolaldehyde  (cytosol)
   Genes: WP_015691638.1

74. 6-hydroxymethyl-dihydropterin pyrophosphokinase, EC 2.7.6.3
   6-hydroxymethyl dihydropterin + ATP => 6-hydroxymethyl-dihydropterin pyrophosphate + AMP + H+  (cytosol)
   Genes: WP_015692966.1

75. GTP cyclohydrolase II (25drapp), EC 3.5.4.25
   GTP + 3 H2O => 2,5-Diamino-6-(ribosylamino)-4-(3H)-pyrimidinone 5'-phosphate + Formate + 2 H+ + Diphosphate  (cytosol)
   Genes: WP_015691249.1

76. Diaminohydroxyphosphoribosylaminopryrimidine deaminase (25drapp), EC 3.5.4.26
   2,5-Diamino-6-(ribosylamino)-4-(3H)-pyrimidinone 5'-phosphate + H+ + H2O => 5-Amino-6-(5'-phosphoribosylamino)uracil + Ammonium  (cytosol)
   Genes: WP_015693422.1

77. 5-amino-6-(5-phosphoribosylamino)uracil reductase, EC 1.1.1.193
   5-Amino-6-(5'-phosphoribosylamino)uracil + H+ + NADPH => 5-Amino-6-(5'-phosphoribitylamino)uracil + NADP+  (cytosol)
   Genes: WP_015693422.1

78. Pyrimidine phosphatase, EC 3.1.3.-
   5-Amino-6-(5'-phosphoribitylamino)uracil + H2O => 4-(1-D-Ribitylamino)-5-aminouracil + Phosphate  (cytosol)

79. GTP diphosphokinase, EC 2.7.6.5
   ATP + GTP => AMP + Guanosine 3'-diphosphate 5'-triphosphate + H+  (cytosol)
   Genes: WP_015691544.1

80. Guanosine 3'-diphosphate 5'-triphosphate 3'-diphosphatase, EC 3.1.7.2
   Guanosine 3'-diphosphate 5'-triphosphate + H2O => GTP + Diphosphate  (cytosol)
   Genes: WP_015694073.1

81. Hydroxymethylpyrimidine kinase (ATP), EC 2.7.1.49
   4-Amino-5-hydroxymethyl-2-methylpyrimidine + ATP => 4-Amino-2-methyl-5-phosphomethylpyrimidine + ADP + H+  (cytosol)
   Genes: WP_015691825.1

82. Isopentenyl-diphosphate D-isomerase, EC 5.3.3.2
   Isopentenyl diphosphate <=> Dimethylallyl diphosphate  (cytosol)
   Genes: WP_015693756.1

83. Dimethylallyltranstransferase, EC 2.5.1.1
   Dimethylallyl diphosphate + Isopentenyl diphosphate => Geranyl diphosphate + Diphosphate  (cytosol)
   Genes: WP_015692433.1 or WP_015694057.1

84. Geranyltranstransferase, EC 2.5.1.10
   Geranyl diphosphate + Isopentenyl diphosphate => Farnesyl diphosphate + Diphosphate  (cytosol)
   Genes: WP_015692433.1 or WP_015694057.1

85. Octaprenyl pyrophosphate synthase, EC 2.5.1.90
   Farnesyl diphosphate + 5 Isopentenyl diphosphate => All-trans-Octaprenyl diphosphate + 5 Diphosphate  (cytosol)
   Genes: WP_015694057.1

86. 1,4-dihydroxy-2-naphthoate octaprenyltransferase, EC 2.5.1.74
   1,4-Dihydroxy-2-naphthoate + H+ + All-trans-Octaprenyl diphosphate => 2-Demethylmenaquinol 8 + CO2 + Diphosphate  (cytosol)
   Genes: WP_015691426.1 and WP_015691813.1

87. S-adenosylmethione:2-demthylmenaquinole methyltransferase (menaquinone 8), EC 2.1.1.163
   2-Demethylmenaquinol 8 + S-Adenosyl-L-methionine => S-Adenosyl-L-homocysteine + H+ + Menaquinol 8  (cytosol)
   Genes: WP_015691304.1

88. Undecaprenyl diphosphate synthase, EC 2.5.1, 2.5.1.31, 2.5.1.
   Farnesyl diphosphate + 8 Isopentenyl diphosphate => 8 Diphosphate + Undecaprenyl diphosphate  (cytosol)
   Genes: WP_014373191.1

89. Lipoyl(octanoyl) transferase
   H+ + Octanoyl-ACP (n-C8:0ACP) => Acyl carrier protein + Octanoate (protein bound)  (cytosol)
   Genes: WP_015693707.1

90. 3-methyl-2-oxobutanoate hydroxymethyltransferase, EC 2.1.2.11
   3-Methyl-2-oxobutanoate + H2O + 5,10-Methylenetetrahydrofolate => 2-Dehydropantoate + 5,6,7,8-Tetrahydrofolate  (cytosol)
   Genes: WP_002660578.1

91. 2-dehydropantoate 2-reductase, EC 1.1.1.169
   2-Dehydropantoate + H+ + NADPH => NADP+ + (R)-Pantoate  (cytosol)

92. NAD diphosphatase, EC 3.6.1.9
   H2O + NAD+ => AMP + 2 H+ + NMN  (cytosol)
   Genes: WP_015693678.1

93. Nicotinamide-nucleotide adenylyltransferase, EC 2.7.7.18
   ATP + H+ + NMN => NAD+ + Diphosphate  (cytosol)
   Genes: WP_015694169.1

94. NAD kinase, EC 2.7.1.23
   ATP + NAD+ => ADP + H+ + NADP+  (cytosol)
   Genes: WP_015691324.1

95. NAD synthase (nh3), EC 6.3.1.5
   ATP + Deamino-NAD+ + Ammonium => AMP + H+ + NAD+ + Diphosphate  (cytosol)
   Genes: WP_015693683.1

96. Nicotinamidase, EC 3.5.1.19
   H2O + Nicotinamide => Nicotinate + Ammonium  (cytosol)
   Genes: WP_015693579.1

97. Nicotinic acid mononucleotide pyrophosphorylase, EC 6.3.4.21
   ATP + H2O + Nicotinate + 5-Phospho-alpha-D-ribose 1-diphosphate => ADP + Nicotinate D-ribonucleotide + Phosphate + Diphosphate  (cytosol)
   Genes: WP_015693577.1

98. Phosphopantothenoylcysteine decarboxylase, EC 4.1.1.36
   N-((R)-4-Phosphopantothenoyl)-L-cysteine + H+ => CO2 + Pantetheine 4'-phosphate  (cytosol)
   Genes: WP_015692885.1

99. Pantetheine-phosphate adenylyltransferase, EC 2.7.7.3
   ATP + H+ + Pantetheine 4'-phosphate => Dephospho-CoA + Diphosphate  (cytosol)
   Genes: WP_015694345.1

100. Dephospho-CoA kinase, EC 2.7.1.24
   ATP + Dephospho-CoA => ADP + CoA + H+  (cytosol)
   Genes: WP_015692365.1

101. Pyridoxal kinase, EC 2.7.1.35
   ATP + Pyridoxal => ADP + H+ + Pyridoxal 5'-phosphate  (cytosol)

102. Pyridoxine kinase, EC 2.7.1.35
   ATP + Pyridoxine => ADP + H+ + Pyridoxine 5'-phosphate  (cytosol)

103. Pyridoxine 5'-phosphate oxidase, EC 1.4.3.5
   O2 + Pyridoxine 5'-phosphate => Hydrogen peroxide + Pyridoxal 5'-phosphate  (cytosol)
   Genes: WP_015692618.1

104. Ribosylnicotinamide kinase, EC 2.7.1.22
   ATP + N Ribosylnicotinamide C11H15N2O5 => ADP + H+ + NMN  (cytosol)
   Genes: WP_015691589.1

105. Tyrosine lyase, EC 4.1.99.19
   S-Adenosyl-L-methionine + NADPH + L-Tyrosine => P-Cresol + 5'-Deoxyadenosine + Dehydroglycine + H+ + L-Methionine + NADP+  (cytosol)
   Genes: WP_002659408.1

Subsystem: Cofactor and Prosthetic Group Biosynthesis